Organism: Flavobacterium commune. Proteins placed by automatic annotation (unreviewed entries).

Sub-pathway: L-homocysteine from O-succinyl-L-homoserine
Step 1 of 1. Genes: metZ (BIW12_04180, A0A1D9P7Z1)
  O-succinyl-L-homoserine + hydrogen sulfide = L-homocysteine + succinate [RHEA:27826]

Sub-pathway: L-homoserine from L-aspartate
Step 1 of 3: aspartate kinase (EC 2.7.2.4). Genes: BIW12_08050 (A0A1D9PA25)
  L-aspartate + ATP = 4-phospho-L-aspartate + ADP [RHEA:23776]
Step 1 of 3: aspartate kinase (EC 2.7.2.4); homoserine dehydrogenase (EC 1.1.1.3). Genes: BIW12_04190 (A0A1D9P821), BIW12_14065 (A0A1D9PE91)
  L-aspartate + ATP = 4-phospho-L-aspartate + ADP [RHEA:23776]
  L-homoserine + NAD(+) = L-aspartate 4-semialdehyde + NADH + H(+) [RHEA:15757]
  L-homoserine + NADP(+) = L-aspartate 4-semialdehyde + NADPH + H(+) [RHEA:15761]
Step 2 of 3: aspartate-semialdehyde dehydrogenase (EC 1.2.1.11). Genes: asd (BIW12_04905, A0A1D9P957)
  L-aspartate 4-semialdehyde + phosphate + NADP(+) = 4-phospho-L-aspartate + NADPH + H(+) [RHEA:24284]
Step 3 of 3: homoserine dehydrogenase (EC 1.1.1.3). Genes: BIW12_09840 (A0A1D9PBK4)
  L-homoserine + NAD(+) = L-aspartate 4-semialdehyde + NADH + H(+) [RHEA:15757]
  L-homoserine + NADP(+) = L-aspartate 4-semialdehyde + NADPH + H(+) [RHEA:15761]

Sub-pathway: L-methionine from L-homocysteine (MetE route)
Step 1 of 1: 5-methyltetrahydropteroyltriglutamate--homocysteine S-methyltransferase (EC 2.1.1.14). Genes: metE (BIW12_08140, A0A1D9PBD7)
  5-methyltetrahydropteroyltri-L-glutamate + L-homocysteine = tetrahydropteroyltri-L-glutamate + L-methionine [RHEA:21196]

Pathway: L-methionine biosynthesis via de novo pathway (amino-acid biosynthesis) in Flavobacterium commune.
